Organism: Magnolia biondii
Source: MapMan bin assignment (PLAZA 5.0)

Factor (1):
MBI05_g04844_MAGBIO

Factor (2):
MBI10_g27408_MAGBIO MBI10_g27411_MAGBIO

Kinase (1):
MBI07_g30868_MAGBIO

MapMan bin: Protein biosynthesis > ribosome biogenesis > small ribosomal subunit (SSU) > SSU processome > pre-40S ribosomal subunit nuclear export
Identifier: 17.1.3.2.2
Parent bin: Protein biosynthesis > ribosome biogenesis > small ribosomal subunit (SSU) > SSU processome
Child terms with annotated genes: Protein biosynthesis > ribosome biogenesis > small ribosomal subunit (SSU) > SSU processome > pre-40S ribosomal subunit nuclear export > export factor (Ltv1) (1); Protein biosynthesis > ribosome biogenesis > small ribosomal subunit (SSU) > SSU processome > pre-40S ribosomal subunit nuclear export > export factor (Dim2) (2); Protein biosynthesis > ribosome biogenesis > small ribosomal subunit (SSU) > SSU processome > pre-40S ribosomal subunit nuclear export > protein kinase (RIO2) (1)
